Guanine degradation in Ailuropoda melanoleuca

Class: Purine metabolism. Proteins placed by automatic annotation (unreviewed entries).

Sub-pathway: xanthine from guanine
Step 1 of 1: guanine deaminase (EC 3.5.4.3). Genes: GDA (G1LL39)
  guanine + H2O + H(+) = xanthine + NH4(+) [RHEA:14665]
